Organism: Quercus lobata
Source: MapMan bin assignment (PLAZA 5.0)

Catalytic component DPMS1 (1):
DPMS1

Membrane-anchor component DPMS2 (1):
- QL12p001301

Membrane-anchor component DPMS3 (2):
- LOC115959055 (dolichol-phosphate mannose synthase subunit 3-like)
- LOC115977415 (dolichol-phosphate mannose synthase subunit 3-like)

MapMan bin: Protein modification > glycosylation > N-linked glycosylation > DPMS dolichol-phosphate-mannose synthase complex
Identifier: 18.1.1.2
Parent bin: Protein modification > glycosylation > N-linked glycosylation
Child terms with annotated genes: Protein modification > glycosylation > N-linked glycosylation > DPMS dolichol-phosphate-mannose synthase complex > catalytic component DPMS1 (1); Protein modification > glycosylation > N-linked glycosylation > DPMS dolichol-phosphate-mannose synthase complex > membrane-anchor component DPMS2 (1); Protein modification > glycosylation > N-linked glycosylation > DPMS dolichol-phosphate-mannose synthase complex > membrane-anchor component DPMS3 (2)
